Citrate cycle (TCA cycle) - Carlito syrichta (Philippine tarsier)
KEGG pathway csyr00020
Organism: Carlito syrichta (Philippine tarsier) (Eukaryotes > Animals > Mammals > Primates)
Projected from a reference pathway through KEGG orthologs, so not all of it need apply to this organism.
Class: Metabolism > Carbohydrate metabolism

The citrate cycle (TCA cycle, Krebs cycle) is an important aerobic pathway for the final steps of the oxidation of carbohydrates and fatty acids. The cycle starts with acetyl-CoA, the activated form of acetate, derived from glycolysis and pyruvate oxidation for carbohydrates and from beta oxidation of fatty acids. The two-carbon acetyl group in acetyl-CoA is transferred to the four-carbon compound of oxaloacetate to form the six-carbon compound of citrate. In a series of reactions two carbons in citrate are oxidized to CO2 and the reaction pathway supplies NADH for use in the oxidative phosphorylation and other metabolic processes. The pathway also supplies important precursor metabolites including 2-oxoglutarate. At the end of the cycle the remaining four-carbon part is transformed back to oxaloacetate. According to the genome sequence data, many organisms seem to lack genes for the full cycle, but contain genes for specific segments.

Citrate cycle (TCA cycle, Krebs cycle) (module M00009, complete in this genome):
1. Acetyl-CoA + Oxaloacetate <=> Citrate. Citrate + CoA <=> Acetyl-CoA + H2O + Oxaloacetate (R00351, EC 2.3.3.1). Catalysed by citrate synthase: CS (103272734).
2. Citrate <=> Isocitrate. Citrate <=> cis-Aconitate + H2O (R01325, EC 4.2.1.3). Catalysed by aconitate hydratase: ACO2 (103249765), ACO1 (103263503). Then: Isocitrate <=> cis-Aconitate + H2O (R01900, EC 4.2.1.3). Catalysed by aconitate hydratase: ACO2, ACO1. Alternatively: Citrate <=> Isocitrate (R01324, EC 4.2.1.3). Catalysed by aconitate hydratase: ACO2, ACO1.
3. Isocitrate => 2-Oxoglutarate. Isocitrate + NADP+ <=> Oxalosuccinate + NADPH + H+ (R01899, EC 1.1.1.42). Catalysed by isocitrate dehydrogenase: IDH1 (103264693), IDH2 (103267583). Then: Oxalosuccinate <=> 2-Oxoglutarate + CO2 (R00268, EC 1.1.1.42). Catalysed by isocitrate dehydrogenase: IDH1, IDH2. Alternatively: Isocitrate + NADP+ <=> 2-Oxoglutarate + CO2 + NADPH + H+ (R00267, EC 1.1.1.42). Catalysed by isocitrate dehydrogenase: IDH1, IDH2. Alternatively: Isocitrate + NAD+ <=> 2-Oxoglutarate + CO2 + NADH + H+ (R00709, EC 1.1.1.41). Catalysed by isocitrate dehydrogenase (NAD+): IDH3A (103255828), 103256218, IDH3B (103269621), IDH3G (103271587).
4. 2-Oxoglutarate + Enzyme N6-(lipoyl)lysine => [Dihydrolipoyllysine-residue succinyltransferase] S-succinyldihydrolipoyllysine. 2-Oxoglutarate + Thiamin diphosphate <=> 3-Carboxy-1-hydroxypropyl-ThPP + CO2 (R00621, EC 1.2.4.2). Catalysed by 2-oxoglutarate dehydrogenase E1 component: OGDHL (103257514), OGDH (103269287). Then: 3-Carboxy-1-hydroxypropyl-ThPP + Enzyme N6-(lipoyl)lysine <=> [Dihydrolipoyllysine-residue succinyltransferase] S-succinyldihydrolipoyllysine + Thiamin diphosphate (R03316, EC 1.2.4.2). Catalysed by 2-oxoglutarate dehydrogenase E1 component: OGDHL, OGDH. Alternatively: 2-Oxoglutarate + Enzyme N6-(lipoyl)lysine <=> [Dihydrolipoyllysine-residue succinyltransferase] S-succinyldihydrolipoyllysine + CO2 (R01700, EC 1.2.4.2). Catalysed by 2-oxoglutarate dehydrogenase E1 component: OGDHL, OGDH.
5. [Dihydrolipoyllysine-residue succinyltransferase] S-succinyldihydrolipoyllysine <=> Succinyl-CoA + Enzyme N6-(dihydrolipoyl)lysine. Succinyl-CoA + Enzyme N6-(dihydrolipoyl)lysine <=> CoA + [Dihydrolipoyllysine-residue succinyltransferase] S-succinyldihydrolipoyllysine (R02570, EC 2.3.1.61). Catalysed by 2-oxoglutarate dehydrogenase E2 component (dihydrolipoamide succinyltransferase): DLST (103266536).
6. Enzyme N6-(dihydrolipoyl)lysine <=> Enzyme N6-(lipoyl)lysine. Enzyme N6-(dihydrolipoyl)lysine + NAD+ <=> Enzyme N6-(lipoyl)lysine + NADH + H+ (R07618, EC 1.8.1.4). Catalysed by dihydrolipoyl dehydrogenase: DLD (103254414), 103257676.
7. Succinyl-CoA <=> Succinate. GTP + Succinate + CoA <=> GDP + Orthophosphate + Succinyl-CoA (R00432, EC 6.2.1.4). Catalysed by succinyl-CoA synthetase alpha subunit: SUCLG1 (103265793); succinyl-CoA synthetase beta subunit: 103253234, SUCLA2 (103259277). Alternatively: ITP + Succinate + CoA <=> IDP + Orthophosphate + Succinyl-CoA (R00727, EC 6.2.1.4). Catalysed by succinyl-CoA synthetase alpha subunit: SUCLG1; succinyl-CoA synthetase beta subunit: 103253234, SUCLA2.
8. Succinate <=> Fumarate. Quinone + Succinate <=> Hydroquinone + Fumarate (R02164, EC 1.3.5.1). Catalysed by succinate dehydrogenase (ubiquinone) flavoprotein subunit: SDHA (103275417); succinate dehydrogenase (ubiquinone) iron-sulfur subunit: SDHB (103257385); succinate dehydrogenase (ubiquinone) cytochrome b560 subunit: 103251186, SDHC (103260260); succinate dehydrogenase (ubiquinone) membrane anchor subunit: SDHD (103268018).
9. Fumarate <=> (S)-Malate. (S)-Malate <=> Fumarate + H2O (R01082, EC 4.2.1.2). Catalysed by fumarate hydratase, class II: FH (103266277).
10. (S)-Malate <=> Oxaloacetate. (S)-Malate + NAD+ <=> Oxaloacetate + NADH + H+ (R00342, EC 1.1.1.37). Catalysed by malate dehydrogenase: 103252167, MDH1 (103262063); malate dehydrogenase: MDH2 (103260393).

Pyruvate oxidation, pyruvate => acetyl-CoA (module M00307, complete in this genome):
1. Pyruvate + Thiamin diphosphate => 2-(alpha-Hydroxyethyl)thiamine diphosphate. Pyruvate + Thiamin diphosphate <=> 2-(alpha-Hydroxyethyl)thiamine diphosphate + CO2 (R00014, EC 1.2.4.1). Catalysed by pyruvate dehydrogenase E1 component subunit alpha: 103256059, PDHA1 (103265992); pyruvate dehydrogenase E1 component subunit beta: PDHB (103260877).
2. 2-(alpha-Hydroxyethyl)thiamine diphosphate + Enzyme N6-(lipoyl)lysine <=> [Dihydrolipoyllysine-residue acetyltransferase] S-acetyldihydrolipoyllysine + Thiamin diphosphate (R03270, EC 1.2.4.1). Catalysed by pyruvate dehydrogenase E1 component subunit alpha: 103256059, PDHA1; pyruvate dehydrogenase E1 component subunit beta: PDHB.
3. [Dihydrolipoyllysine-residue acetyltransferase] S-acetyldihydrolipoyllysine <=> Acetyl-CoA + Enzyme N6-(dihydrolipoyl)lysine. Acetyl-CoA + Enzyme N6-(dihydrolipoyl)lysine <=> CoA + [Dihydrolipoyllysine-residue acetyltransferase] S-acetyldihydrolipoyllysine (R02569, EC 2.3.1.12). Catalysed by pyruvate dehydrogenase E2 component (dihydrolipoyllysine-residue acetyltransferase): DLAT (103268023).
Alternative to steps 1-3: Pyruvate => Acetyl-CoA. Pyruvate + CoA + NAD+ <=> Acetyl-CoA + CO2 + NADH + H+ (R00209, EC 1.2.1.104). Catalysed by pyruvate dehydrogenase E1 component subunit alpha: 103256059, PDHA1; pyruvate dehydrogenase E1 component subunit beta: PDHB; dihydrolipoyl dehydrogenase: DLD, 103257676; pyruvate dehydrogenase E2 component (dihydrolipoyllysine-residue acetyltransferase): DLAT.
4. Enzyme N6-(dihydrolipoyl)lysine <=> Enzyme N6-(lipoyl)lysine. Reaction R07618 (DLD, 103257676), as in step 6 of module M00009.

Further reactions:
Acetyl-CoA + Oxaloacetate <=> Citrate. ATP + Citrate + CoA <=> ADP + Orthophosphate + Acetyl-CoA + Oxaloacetate (R00352, EC 2.3.3.8). Catalysed by ATP citrate (pro-S)-lyase: ACLY (103274483).
Oxaloacetate => Phosphoenolpyruvate. GTP + Oxaloacetate <=> GDP + Phosphoenolpyruvate + CO2 (R00431, EC 4.1.1.32). Catalysed by phosphoenolpyruvate carboxykinase (GTP): PCK1 (103256569), PCK2 (103272256).
Oxaloacetate => Phosphoenolpyruvate. ITP + Oxaloacetate <=> IDP + Phosphoenolpyruvate + CO2 (R00726, EC 4.1.1.32). Catalysed by phosphoenolpyruvate carboxykinase (GTP): PCK1, PCK2.
Pyruvate => Oxaloacetate. ATP + Pyruvate + HCO3- <=> ADP + Orthophosphate + Oxaloacetate (R00344, EC 6.4.1.1). Catalysed by pyruvate carboxylase: PC (103268334).

Compounds on the reference map, across all species:
Pyruvate; Acetyl-CoA; 2-Oxoglutarate; Oxaloacetate; Succinate; Thiamin diphosphate; Phosphoenolpyruvate; Succinyl-CoA; Fumarate; (S)-Malate; Citrate; Isocitrate; cis-Aconitate; 2-(alpha-Hydroxyethyl)thiamine diphosphate; Oxalosuccinate; 3-Carboxy-1-hydroxypropyl-ThPP; Enzyme N6-(lipoyl)lysine; Enzyme N6-(dihydrolipoyl)lysine; [Dihydrolipoyllysine-residue succinyltransferase] S-succinyldihydrolipoyllysine; [Dihydrolipoyllysine-residue acetyltransferase] S-acetyldihydrolipoyllysine

Modules complete in this genome:
Citrate cycle, first carbon oxidation, oxaloacetate => 2-oxoglutarate (M00010)
Citrate cycle, second carbon oxidation, 2-oxoglutarate => oxaloacetate (M00011)
Gluconeogenesis, oxaloacetate => fructose-6P (M00003)
Citrate cycle (TCA cycle, Krebs cycle) (M00009)
Pyruvate oxidation, pyruvate => acetyl-CoA (M00307)

Related pathways:
Glycolysis / Gluconeogenesis; Ascorbate and aldarate metabolism; Fatty acid biosynthesis; Fatty acid elongation; Fatty acid degradation; Oxidative phosphorylation; Arginine biosynthesis; Alanine, aspartate and glutamate metabolism; Valine, leucine and isoleucine degradation; Tyrosine metabolism; D-Amino acid metabolism; Glyoxylate and dicarboxylate metabolism
